One subsystem of EMBL GEMs Geobacter daltonii FRC 32, a genome-scale metabolic model of Geobacter daltonii FRC 32: 20 reactions and 2 genes.
The model file names no subsystems; reactions are grouped by the subsystem or pathway that their identifiers have in BiGG, VMH, KEGG or MetaCyc, so a group may be only a fragment of its pathway.

1. Acetoacetate transport via proton symport
   Acetoacetate [extracellular space] + H+ [extracellular space] <=> Acetoacetate [cytosol] + H+ [cytosol]

2. Acetaldehyde reversible transport
   Acetaldehyde [extracellular space] <=> Acetaldehyde [cytosol]
   Genes: none (spontaneous)

3. L-asparate transport via proton symport (3 H)
   L-Aspartate [extracellular space] + 3 H+ [extracellular space] => L-Aspartate [cytosol] + 3 H+ [cytosol]
   Genes: WP_012647331.1

4. Benzoate transport (diffusion)
   Benzoate [extracellular space] <=> Benzoate [cytosol]
   Genes: none (spontaneous)

5. CO2 transporter via diffusion
   CO2 [extracellular space] <=> CO2 [cytosol]
   Genes: none (spontaneous)

6. CO transporter via diffusion
   Carbon monoxide [cytosol] <=> Carbon monoxide [extracellular space]

7. M-diaminopimelic acid ABC transport
   ATP [cytosol] + H2O [cytosol] + Meso-2,6-Diaminoheptanedioate [extracellular space] => Meso-2,6-Diaminoheptanedioate [cytosol] + ADP [cytosol] + H+ [cytosol] + Phosphate [cytosol]

8. Deoxycytidine transport in via proton symport
   Deoxycytidine [extracellular space] + H+ [extracellular space] => Deoxycytidine [cytosol] + H+ [cytosol]

9. Fumarate transport via proton symport (3 H)
   Fumarate [extracellular space] + 3 H+ [extracellular space] => Fumarate [cytosol] + 3 H+ [cytosol]
   Genes: WP_012647331.1

10. H2O transport via diffusion
   H2O [extracellular space] <=> H2O [cytosol]
   Genes: none (spontaneous)

11. H2St
   Hydrogen sulfide [extracellular space] <=> Hydrogen sulfide [cytosol]
   Genes: none (spontaneous)

12. Hypoxanthine reversible transport via proton symport
   H+ [extracellular space] + Hypoxanthine [extracellular space] => H+ [cytosol] + Hypoxanthine [cytosol]

13. Malate transport via proton symport (3 H)
   3 H+ [extracellular space] + L-Malate [extracellular space] => 3 H+ [cytosol] + L-Malate [cytosol]
   Genes: WP_012647331.1

14. Maltopentaose transport via ABC system
   ATP [cytosol] + H2O [cytosol] + Maltopentaose [extracellular space] => ADP [cytosol] + H+ [cytosol] + Maltopentaose [cytosol] + Phosphate [cytosol]

15. Ammonia reversible transport
   Ammonium [extracellular space] <=> Ammonium [cytosol]
   Genes: none (spontaneous)

16. O2 transport  diffusion
   O2 [extracellular space] <=> O2 [cytosol]
   Genes: none (spontaneous)

17. L proline reversible transport via proton symport
   H+ [extracellular space] + L-Proline [extracellular space] <=> H+ [cytosol] + L-Proline [cytosol]
   Genes: WP_012647685.1

18. Spermidine transport out via proton antiport
   Spermidine [cytosol] + H+ [extracellular space] => H+ [cytosol] + Spermidine [extracellular space]

19. Succintate transport via proton symport (3 H)
   3 H+ [extracellular space] + Succinate [extracellular space] => 3 H+ [cytosol] + Succinate [cytosol]
   Genes: WP_012647331.1

20. Urea transport via facilitate diffusion
   Urea [extracellular space] <=> Urea [cytosol]

Subsystem: Transport, extracellular